EMBL GEMs Wenxinia marina DSM 24838: Central Metabolism
Organism: Wenxinia marina DSM 24838
5 reactions and 8 genes.
The model file names no subsystems; reactions are grouped by the subsystem or pathway that their identifiers have in BiGG, VMH, KEGG or MetaCyc, so a group may be only a fragment of its pathway.

reaction | equation | compartment | EC | gene rule | PMID
Glycerol-3-phosphate dehydrogenase (FAD) | FAD + Glycerol 3-phosphate => Dihydroxyacetone phosphate + FADH2 | cytosol | 1.1.99.5 | WP_018301042.1 | -
Gamma-hydroxybutyrate dehydrogenase (NADPH) | H+ + NADPH + Succinic semialdehyde <=> Gamma-hydroxybutyrate + NADP+ | cytosol | 1.1.1.-, 1.1.1. | WP_018301229.1 | -
Inositol 2-dehydrogenase | Myo-Inositol + NAD+ => H+ + NADH + 2-Inosose | cytosol | 1.1.1.18 | WP_018303005.1 or WP_018304623.1 | -
3-oxoacid CoA-transferase (Succinyl-CoA: acetoacetate) | Acetoacetate + Succinyl-CoA => Acetoacetyl-CoA + Succinate | cytosol | 2.8.3.5 | WP_018301305.1 or WP_018302178.1 or WP_018302180.1 or (WP_018302178.1 and WP_018302180.1) | -
Pyruvate,phosphate dikinase. | ATP + Phosphate + Pyruvate => AMP + H+ + Phosphoenolpyruvate + Diphosphate | cytosol | 2.7.9.1 | WP_018303045.1 | -

Genes: WP_018301042.1, WP_018301229.1, WP_018303005.1, WP_018304623.1, WP_018301305.1, WP_018302178.1, WP_018302180.1, WP_018303045.1